Organism: Utricularia gibba
Source: MapMan bin assignment (PLAZA 5.0)

Genes assigned to this bin (1):
- unitig_749.g14130

MapMan bin: Protein modification > phosphorylation > protein aspartate phosphatase superfamily > FCP phosphatase families > subcluster J phosphatase
Identifier: 18.4.26.1.8
Parent bin: Protein modification > phosphorylation > protein aspartate phosphatase superfamily > FCP phosphatase families
